EMBL GEMs Bacillus vireti DSM 15602: Nucleotides and nucleic acids
Organism: Bacillus vireti DSM 15602
13 reactions and 8 genes.
The model file names no subsystems; reactions are grouped by the subsystem or pathway that their identifiers have in BiGG, VMH, KEGG or MetaCyc, so a group may be only a fragment of its pathway.

1. 3  nucleotidase  3  AMP (3NUCLE1), EC 3.1.3.6
   H2O + 3'-AMP -> Adenosine + Phosphate  (cytosol)
   Genes: WP_024027434.1

2. 3  nucleotidase  3  UMP (3NUCLE2), EC 3.1.3.6
   H2O + 3'-UMP -> Phosphate + Uridine  (cytosol)
   Genes: WP_024027434.1

3. 3  nucleotidase  3  cMP (3NUCLE3), EC 3.1.3.6
   H2O + 3'-cmp -> Cytidine + Phosphate  (cytosol)
   Genes: WP_024027434.1

4. 3  nucleotidase  guanosine 3  phosphate (3NUCLE4), EC 3.1.3.6
   H2O + 3'-GMP -> Guanosine + Phosphate  (cytosol)
   Genes: WP_024027434.1

5. Deoxycytidine kinase (ADADir), EC 2.7.1.145, 2.7.1.213, 2.7.1.74
   ATP + Deoxycytidine -> ADP + DCMP + H+  (cytosol)
   Genes: WP_024031196.1

6. Deoxyinosine kinase (DINSK)
   ATP + Deoxyinosine -> ADP + DIMP  (cytosol)
   Genes: WP_024031195.1

7. NAD kinase  GTP (NADK1), EC 2.7.1.23
   GTP + NAD+ -> GDP + H+ + NADP+  (cytosol)
   Genes: WP_024030344.1

8. NAD kinase  dATP (NADK2), EC 2.7.1.23
   DATP + NAD+ -> DADP + H+ + NADP+  (cytosol)
   Genes: WP_024030344.1

9. NAD kinase  dGTP (NADK3), EC 2.7.1.23
   DGTP + NAD+ -> DGDP + H+ + NADP+  (cytosol)
   Genes: WP_024030344.1

10. NAD kinase  dCTP (NADK4), EC 2.7.1.23
   DCTP + NAD+ -> DCDP + H+ + NADP+  (cytosol)
   Genes: WP_024030344.1

11. NAD kinase  dTTP (NADK5), EC 2.7.1.23
   DTTP + NAD+ -> DTDP + H+ + NADP+  (cytosol)
   Genes: WP_024030344.1

12. Phosphoribosylformylglycinamidine synthase (PRFGS_1), EC 6.3.5.3
   ATP + N2-Formyl-N1-(5-phospho-D-ribosyl)glycinamide + L-Glutamine + H2O -> ADP + 2-(Formamido)-N1-(5-phospho-D-ribosyl)acetamidine + L-Glutamate + 2 H+ + Phosphate  (cytosol)
   Genes: WP_024026488.1 and WP_024026489.1 and WP_024026490.1

13. Phosphoribosylaminoimidazole synthetase (PRAIS_1), EC 6.3.3.1
   ATP + 2-(Formamido)-N1-(5-phospho-D-ribosyl)acetamidine -> ADP + 5-amino-1-(5-phospho-D-ribosyl)imidazole + H+ + Phosphate  (cytosol)
   Genes: WP_024026486.1

Genes: WP_024027434.1, WP_024031196.1, WP_024031195.1, WP_024030344.1, WP_024026486.1, WP_024026488.1, WP_024026489.1, WP_024026490.1